A KEGG organism pathway
Organism: Malaciobacter molluscorum (Prokaryotes > Bacteria > Campylobacterota > Malaciobacter)
Projected from a reference pathway through KEGG orthologs, so not all of it need apply to this organism.

## Reaction sequence 1 (genes listed for only part of it)
1) Nitrate => Nitrite. Nitrite + Acceptor + H2O <=> Nitrate + Reduced acceptor (R00798, EC 1.7.99.-). Catalysed by nitrate reductase (cytochrome): napA (AMOL_0408); nitrate reductase (cytochrome), electron transfer subunit: napB (AMOL_0405). Alternatively: 2 Ferrocytochrome + Nitrate <=> 2 Ferricytochrome + Nitrite + H2O (R03071, EC 1.9.6.1). Catalysed by nitrate reductase (cytochrome): napA.
2) Nitrite => Ammonia. Reaction R00787 or R05712. No gene is listed for this step.

## Further reactions
* Nitrogen => Ammonia. 16 ATP + Nitrogen + 8 Reduced ferredoxin + 8 H+ + 16 H2O <=> 16 Orthophosphate + 16 ADP + 8 Oxidized ferredoxin + 2 Ammonia + Hydrogen (R05185, EC 1.18.6.1). Catalysed by nitrogenase molybdenum-iron protein alpha chain: nifD (AMOL_2246); nitrogenase iron protein NifH: nifH (AMOL_2248); nitrogenase molybdenum-iron protein beta chain: nifK (AMOL_2245).
* Hydroxylamine => Nitrite. Hydroxylamine + H2O + 4 Ferricytochrome c <=> Nitrite + 4 Ferrocytochrome c + 5 H+ (R10164, EC 1.7.2.6). Catalysed by hydroxylamine dehydrogenase: AMOL_1575.
* Ammonia => L-Glutamine. ATP + L-Glutamate + Ammonia <=> ADP + Orthophosphate + L-Glutamine (R00253, EC 6.3.1.2). Catalysed by glutamine synthetase: glnA (AMOL_2325).
* L-Glutamate <=> Ammonia. L-Glutamate + NAD+ + H2O <=> 2-Oxoglutarate + Ammonia + NADH + H+ (R00243, EC 1.4.1.2). Catalysed by glutamate dehydrogenase: gdh2 (AMOL_0912).
* L-Glutamate <=> Ammonia. L-Glutamate + NADP+ + H2O <=> 2-Oxoglutarate + Ammonia + NADPH + H+ (R00248, EC 1.4.1.13). Catalysed by glutamate synthase (NADPH) large chain: gltB (AMOL_1961); glutamate synthase (NADPH) small chain: gltD (AMOL_1960).
* L-Glutamine => L-Glutamate. 2 L-Glutamate + NADP+ <=> L-Glutamine + 2-Oxoglutarate + NADPH + H+ (R00114, EC 1.4.1.13). Catalysed by glutamate synthase (NADPH) large chain: gltB; glutamate synthase (NADPH) small chain: gltD.
* CO2 => HCO3-. HCO3- + H+ <=> CO2 + H2O (R10092, EC 4.2.1.1). Catalysed by carbonic anhydrase: canB1 (AMOL_1035), canB2 (AMOL_2447); carbonic anhydrase: cah (AMOL_1039); carbonic anhydrase: AMOL_1381.
* Hydroxylamine => Ammonia. Ammonia + NAD+ + H2O <=> Hydroxylamine + NADH + H+ (R00143, EC 1.7.99.1). Catalysed by hydroxylamine reductase: AMOL_0023.
* 2-Nitropropane => Nitrite. Ethylnitronate + Oxygen + Reduced FMN <=> Acetaldehyde + Nitrite + FMN + H2O (R00025, EC 1.13.12.16). Catalysed by nitronate monooxygenase: npd (AMOL_0749).

The pathway described above: Nitrogen metabolism - Malaciobacter molluscorum
KEGG pathway amol00910
Class: Metabolism > Energy metabolism

## Modules complete in this genome
* Nitrogen fixation, nitrogen => ammonia (M00175)
